Pyridoxine 5'-phosphate biosynthesis in Streptomyces antioxidans

Class: Cofactor biosynthesis. Proteins placed by automatic annotation (unreviewed entries).

Sub-pathway: pyridoxine 5'-phosphate from D-erythrose 4-phosphate
Step 3 of 5: phosphoserine transaminase (EC 2.6.1.52). Genes: serC (VT50_0201170, A0A1V4DDR3)
  O-phospho-L-serine + 2-oxoglutarate = 3-phosphooxypyruvate + L-glutamate [RHEA:14329]
  4-(phosphooxy)-L-threonine + 2-oxoglutarate = (R)-3-hydroxy-2-oxo-4-phosphooxybutanoate + L-glutamate [RHEA:16573]
